Organism: Desulfatibacillum alkenivorans DSM 16219. Proteins placed by automatic annotation (unreviewed entries).

Sub-pathway: prephenate from chorismate
Step 1 of 1: chorismate mutase (EC 5.4.99.5); prephenate dehydratase (EC 4.2.1.51). Genes: SAMN02745216_00309 (A0A1M6CRG6)
  chorismate = prephenate [RHEA:13897]
  prephenate + H(+) = 3-phenylpyruvate + CO2 + H2O [RHEA:21648]

Pathway: prephenate biosynthesis (metabolic intermediate biosynthesis) in Desulfatibacillum alkenivorans DSM 16219.
